# Cell cycle organisation > organelle division > plastid division > FtsZ ring placement

Organism: Oryza sativa Kitaake
Source: MapMan bin assignment (PLAZA 5.0)

Cell cycle organisation > organelle division > plastid division > FtsZ ring placement > assembly factor (MinD) (1):
- OsKitaake06g003500

Cell cycle organisation > organelle division > plastid division > FtsZ ring placement > MinD-interacting factor (MCD1) (1):
- OsKitaake04g239000

Cell cycle organisation > organelle division > plastid division > FtsZ ring placement > assembly factor (MinE) (1):
OsKitaake12g135600

Cell cycle organisation > organelle division > plastid division > FtsZ ring placement > assembly factor (ARC3) (1):
- OsKitaake09g193700

Cell cycle organisation > organelle division > plastid division > FtsZ ring placement > assembly regulator (ARC6) (1):
- OsKitaake02g018100

Cell cycle organisation > organelle division > plastid division > FtsZ ring placement > assembly regulator (PARC6) (1):
OsKitaake04g307800

Identifier: 13.6.1.2
Parent bin: Cell cycle organisation > organelle division > plastid division
Child terms with annotated genes: Cell cycle organisation > organelle division > plastid division > FtsZ ring placement > assembly factor (MinD) (1); Cell cycle organisation > organelle division > plastid division > FtsZ ring placement > MinD-interacting factor (MCD1) (1); Cell cycle organisation > organelle division > plastid division > FtsZ ring placement > assembly factor (MinE) (1); Cell cycle organisation > organelle division > plastid division > FtsZ ring placement > assembly factor (ARC3) (1); Cell cycle organisation > organelle division > plastid division > FtsZ ring placement > assembly regulator (ARC6) (1); Cell cycle organisation > organelle division > plastid division > FtsZ ring placement > assembly regulator (PARC6) (1)
